Organism: Rivihabitans pingtungensis. Proteins placed by automatic annotation (unreviewed entries).

Sub-pathway: L-cysteine from L-serine
Step 1 of 2: serine O-acetyltransferase (EC 2.3.1.30). Genes: DFR34_105187 (A0A318L377)
  L-serine + acetyl-CoA = O-acetyl-L-serine + CoA [RHEA:24560]
Step 2 of 2: cysteine synthase (EC 2.5.1.47). Genes: DFR34_104144 (A0A318KRK2), DFR34_10735 (A0A318KUA8)
  O-acetyl-L-serine + hydrogen sulfide = L-cysteine + acetate [RHEA:14829]

Pathway: L-cysteine biosynthesis (amino-acid biosynthesis) in Rivihabitans pingtungensis.
